Organism: Gracilariopsis chorda. Proteins placed by automatic annotation (unreviewed entries).

Other members. Genes: BWQ96_02389 (A0A2V3J185), BWQ96_01322 (A0A2V3J2U0)

Pathway: protein neddylation (protein modification) in Gracilariopsis chorda.
